L-serine biosynthesis in Henriciella algicola

Class: Amino-acid biosynthesis. Proteins placed by automatic annotation (unreviewed entries).

Sub-pathway: L-serine from 3-phospho-D-glycerate
Step 1 of 3: phosphoglycerate dehydrogenase (EC 1.1.1.95); 2-oxoglutarate reductase (EC 1.1.1.399). Genes: D1222_05245 (A0A399RNX8)
  (2R)-3-phosphoglycerate + NAD(+) = 3-phosphooxypyruvate + NADH + H(+) [RHEA:12641]
  (R)-2-hydroxyglutarate + NAD(+) = 2-oxoglutarate + NADH + H(+) [RHEA:49612]
Step 2 of 3: phosphoserine transaminase (EC 2.6.1.52). Genes: D1222_05240 (A0A399RK54)
  O-phospho-L-serine + 2-oxoglutarate = 3-phosphooxypyruvate + L-glutamate [RHEA:14329]
Step 3 of 3: phosphoserine phosphatase (EC 3.1.3.3). Genes: serB (D1222_03015, A0A399RKP0)
  O-phospho-L-serine + H2O = L-serine + phosphate [RHEA:21208]
  O-phospho-D-serine + H2O = D-serine + phosphate [RHEA:24873]
